One subsystem of EMBL GEMs Streptomyces albidoflavus NRRL B 1271, a genome-scale metabolic model of Streptomyces albidoflavus NRRL B 1271: 4 reactions and 7 genes.
The model file names no subsystems; reactions are grouped by the subsystem or pathway that their identifiers have in BiGG, VMH, KEGG or MetaCyc, so a group may be only a fragment of its pathway.

1. Aldehyde dehydrogenase  formaldehyde  NAD, EC 1.2.1.46
   Formaldehyde + H2O + NAD+ → Formate + 2 H+ + NADH  (cytosol)
   Genes: WP_008414490.1 or WP_010638418.1 or WP_030304713.1 or WP_030305232.1 or WP_030310642.1

2. BMNMSHS
   Mycothiol (reduced) + Bimane → 2 H+ + Bimane conjugated mycothiol (mtb)  (cytosol)

3. Cys-1D-myo-inositol 2-deoxy-D-glucopyranoside synthase
   ATP + L-Cysteine + 1D-myo-inositol 2-deoxy-D-glucopyranoside → AMP + 2 H+ + Diphosphate + Cys-1D-myo-inositol 2-deoxy-D-glucopyranoside  (cytosol)
   Genes: mshC [WP_008409515_1]

4. Formyl coa hydrolase, EC 3.1.2.10
   Formyl-CoA + H2O → CoA + Formate + H+  (cytosol)
   Genes: OG330_RS01900 [WP_003952169_1]

Subsystem: Redox Metabolism